betanidin degradation

Organism: Sorghum bicolor
Source: SorghumCyc 1.0.1 (computationally predicted pathway/genome database)

Steps:
1. 2 betanidin + H2O2 => betanidin + betanidin quinone + 2 H2O (EC 1.11.1.7; RXN-8635)
   enzyme: ubiquitin-conjugating enzyme E2 16, putative, expressed, encoded by Sb03g007030.1 (SB03G007030.1), Sb03g010800.1 (SB03G010800.1), Sb03g027230.1 (SB03G027230.1), Sb03g027400.1 (SB03G027400.1), Sb03g030010.1 (SB03G030010.1), Sb03g030010.2 (SB03G030010.2), Sb03g030020.1 (SB03G030020.1), Sb03g030840.1 (SB03G030840.1), Sb03g032680.1 (SB03G032680.1), Sb03g038110.1 (SB03G038110.1), Sb03g038120.1 (SB03G038120.1), Sb03g039320.1 (SB03G039320.1), Sb01g042480.1 (SB01G042480.1), Sb03g044480.1 (SB03G044480.1), Sb02g003870.1 (SB02G003870.1), Sb02g019480.1 (SB02G019480.1), Sb02g021080.1 (SB02G021080.1), Sb02g021080.2 (SB02G021080.2), Sb02g022640.1 (SB02G022640.1), Sb02g024230.1 (SB02G024230.1), Sb02g025243.1 (SB02G025243.1), Sb02g037390.1 (SB02G037390.1), Sb02g037400.1 (SB02G037400.1), Sb02g043090.1 (SB02G043090.1), Sb01g005570.1 (SB01G005570.1), Sb01g005570.2 (SB01G005570.2), Sb01g010290.1 (SB01G010290.1), Sb10g020030.1 (SB10G020030.1), Sb09g007410.1 (SB09G007410.1), Sb09g022600.1 (SB09G022600.1), Sb09g022600.2 (SB09G022600.2), Sb09g023560.1 (SB09G023560.1), Sb09g023570.1 (SB09G023570.1), Sb09g030250.1 (SB09G030250.1), Sb01g030580.1 (SB01G030580.1), Sb07g020850.1 (SB07G020850.1), Sb07g025410.1 (SB07G025410.1), Sb06g019120.1 (SB06G019120.1), Sb06g026250.1 (SB06G026250.1), Sb06g026270.1 (SB06G026270.1), Sb06g026280.1 (SB06G026280.1), Sb06g032120.1 (SB06G032120.1), Sb05g002910.1 (SB05G002910.1), Sb01g049010.1 (SB01G049010.1), Sb04g001680.1 (SB04G001680.1), Sb04g001680.2 (SB04G001680.2), Sb01g036290.1 (SB01G036290.1), Sb01g036290.2 (SB01G036290.2), Sb04g026910.1 (SB04G026910.1), Sb04g026910.2 (SB04G026910.2), Sb03g001310.1 (SB03G001310.1), Sb03g003510.1 (SB03G003510.1)
   enzyme: D-xylose-proton symporter, putative, expressed, encoded by Sb03g007080.1 (SB03G007080.1), Sb03g007080.2 (SB03G007080.2), Sb03g007080.3 (SB03G007080.3), Sb03g007080.4 (SB03G007080.4), Sb03g009310.1 (SB03G009310.1), Sb03g009340.1 (SB03G009340.1), Sb03g025600.1 (SB03G025600.1), Sb03g033620.1 (SB03G033620.1), Sb01g042690.1 (SB01G042690.1), Sb02g000650.1 (SB02G000650.1), Sb02g003050.1 (SB02G003050.1), Sb02g006150.1 (SB02G006150.1), Sb02g009280.1 (SB02G009280.1), Sb02g010540.1 (SB02G010540.1), Sb01g044000.1 (SB01G044000.1), Sb01g044000.2 (SB01G044000.2), Sb01g044010.1 (SB01G044010.1), Sb02g024060.1 (SB02G024060.1), Sb02g024690.1 (SB02G024690.1), Sb02g036310.1 (SB02G036310.1), Sb02g037570.1 (SB02G037570.1), Sb02g037580.1 (SB02G037580.1), Sb02g037590.1 (SB02G037590.1), Sb01g016730.1 (SB01G016730.1), Sb0391s002020.1 (SB0391S002020.1), Sb10g002770.1 (SB10G002770.1), Sb09g007450.1 (SB09G007450.1), Sb09g021630.1 (SB09G021630.1), Sb09g021645.1 (SB09G021645.1), Sb09g022100.1 (SB09G022100.1), Sb09g028810.1 (SB09G028810.1), Sb09g028820.1 (SB09G028820.1), Sb09g028840.1 (SB09G028840.1), Sb01g029030.1 (SB01G029030.1), Sb09g029520.1 (SB09G029520.1), Sb08g016520.1 (SB08G016520.1), Sb08g016530.1 (SB08G016530.1), Sb07g004950.1 (SB07G004950.1), Sb01g031360.1 (SB01G031360.1), Sb01g050580.1 (SB01G050580.1), Sb06g000520.1 (SB06G000520.1), Sb06g015205.1 (SB06G015205.1), Sb06g018540.1 (SB06G018540.1), Sb06g018590.1 (SB06G018590.1), Sb06g018600.1 (SB06G018600.1), Sb06g018610.1 (SB06G018610.1), Sb06g018630.1 (SB06G018630.1), Sb06g021070.1 (SB06G021070.1), Sb06g022300.1 (SB06G022300.1), Sb06g023360.1 (SB06G023360.1), Sb06g033050.1 (SB06G033050.1), Sb06g033060.1 (SB06G033060.1), Sb05g003610.1 (SB05G003610.1), Sb01g034610.1 (SB01G034610.1), Sb05g023140.1 (SB05G023140.1), Sb05g025270.1 (SB05G025270.1), Sb05g025280.1 (SB05G025280.1), Sb05g025290.1 (SB05G025290.1), Sb05g025300.1 (SB05G025300.1), Sb05g025340.1 (SB05G025340.1), Sb05g025370.1 (SB05G025370.1), Sb04g004210.1 (SB04G004210.1), Sb04g010400.1 (SB04G010400.1), Sb04g023710.1 (SB04G023710.1), Sb01g050580.2 (SB01G050580.2), Sb04g036140.1 (SB04G036140.1)
   enzyme: expressed protein, encoded by Sb03g007120.1 (SB03G007120.1), Sb01g028683.1 (SB01G028683.1), Sb01g028690.1 (SB01G028690.1), Sb08g022550.1 (SB08G022550.1), Sb07g001580.1 (SB07G001580.1), Sb07g001583.1 (SB07G001583.1), Sb07g009455.1 (SB07G009455.1), Sb04g017693.1 (SB04G017693.1), Sb04g018050.1 (SB04G018050.1), Sb04g018060.1 (SB04G018060.1), Sb04g018070.1 (SB04G018070.1), Sb01g037300.1 (SB01G037300.1), Sb04g022325.1 (SB04G022325.1)
   enzyme: peroxidase 9 precursor, putative, expressed, encoded by Sb03g010230.1 (SB03G010230.1), Sb03g010240.1 (SB03G010240.1), Sb03g010250.1 (SB03G010250.1), Sb03g024460.1 (SB03G024460.1), Sb06g016610.1 (SB06G016610.1)
   enzyme: peroxidase 24 precursor, putative, expressed, encoded by Sb03g010740.1 (SB03G010740.1), Sb03g011980.1 (SB03G011980.1), Sb03g011990.1 (SB03G011990.1), Sb09g002740.1 (SB09G002740.1)
   enzyme: OsAPx5 - Stromal Ascorbate Peroxidase encoding gene, expressed, encoded by Sb03g011010.1 (SB03G011010.1), Sb03g016083.1 (SB03G016083.1), Sb03g030300.1 (SB03G030300.1), Sb03g030990.1 (SB03G030990.1), Sb02g011470.1 (SB02G011470.1), Sb02g023586.1 (SB02G023586.1), Sb02g026876.1 (SB02G026876.1), Sb02g044020.1 (SB02G044020.1), Sb02g044060.1 (SB02G044060.1), Sb01g021213.1 (SB01G021213.1), Sb01g022175.1 (SB01G022175.1), Sb10g006220.1 (SB10G006220.1), Sb10g029700.1 (SB10G029700.1), Sb09g002200.1 (SB09G002200.1), Sb09g008035.1 (SB09G008035.1), Sb09g016155.1 (SB09G016155.1), Sb09g027090.1 (SB09G027090.1), Sb09g028220.1 (SB09G028220.1), Sb09g028890.1 (SB09G028890.1), Sb08g004880.1 (SB08G004880.1), Sb08g010852.1 (SB08G010852.1), Sb07g002270.1 (SB07G002270.1), Sb01g048520.1 (SB01G048520.1), Sb07g017185.1 (SB07G017185.1), Sb01g031145.1 (SB01G031145.1), Sb07g020556.1 (SB07G020556.1), Sb07g024880.1 (SB07G024880.1), Sb06g000430.1 (SB06G000430.1), Sb06g001970.1 (SB06G001970.1), Sb06g015310.1 (SB06G015310.1), Sb06g017080.1 (SB06G017080.1), Sb01g033215.1 (SB01G033215.1), Sb06g034250.1 (SB06G034250.1), Sb06g034250.2 (SB06G034250.2), Sb05g005160.1 (SB05G005160.1), Sb04g022560.1 (SB04G022560.1), Sb04g025160.1 (SB04G025160.1), Sb01g038640.1 (SB01G038640.1), Sb01g038740.1 (SB01G038740.1), Sb01g038760.1 (SB01G038760.1), Sb03g002795.1 (SB03G002795.1)
   enzyme: subtilisin-like protease, putative, encoded by Sb03g011300.1 (SB03G011300.1), Sb03g032240.1 (SB03G032240.1), Sb01g041350.1 (SB01G041350.1), Sb03g033440.1 (SB03G033440.1), Sb03g037010.1 (SB03G037010.1), Sb02g005460.1 (SB02G005460.1), Sb02g005470.1 (SB02G005470.1), Sb02g005530.1 (SB02G005530.1), Sb02g009600.1 (SB02G009600.1), Sb02g020470.1 (SB02G020470.1), Sb02g025810.1 (SB02G025810.1), Sb02g027800.1 (SB02G027800.1), Sb02g027810.1 (SB02G027810.1), Sb02g030760.1 (SB02G030760.1), Sb02g037440.1 (SB02G037440.1), Sb01g000350.1 (SB01G000350.1), Sb01g007310.1 (SB01G007310.1), Sb01g047390.1 (SB01G047390.1), Sb01g012345.1 (SB01G012345.1), Sb01g013970.1 (SB01G013970.1), Sb01g014930.1 (SB01G014930.1), Sb01g023190.1 (SB01G023190.1), Sb10g023870.1 (SB10G023870.1), Sb10g024550.1 (SB10G024550.1), Sb01g026900.1 (SB01G026900.1), Sb09g018380.1 (SB09G018380.1), Sb09g021490.1 (SB09G021490.1), Sb08g002720.1 (SB08G002720.1), Sb08g017330.1 (SB08G017330.1), Sb08g017490.1 (SB08G017490.1), Sb01g031090.1 (SB01G031090.1), Sb07g022170.1 (SB07G022170.1), Sb06g001140.1 (SB06G001140.1), Sb06g002950.1 (SB06G002950.1), Sb06g016860.1 (SB06G016860.1), Sb06g025100.1 (SB06G025100.1), Sb06g025110.1 (SB06G025110.1), Sb06g025980.1 (SB06G025980.1), Sb05g022580.1 (SB05G022580.1), Sb05g022600.1 (SB05G022600.1), Sb05g022620.1 (SB05G022620.1), Sb04g006740.1 (SB04G006740.1), Sb04g006750.1 (SB04G006750.1), Sb04g010340.1 (SB04G010340.1), Sb04g020200.1 (SB04G020200.1), Sb01g049280.1 (SB01G049280.1), Sb04g032460.1 (SB04G032460.1), Sb04g034940.1 (SB04G034940.1), Sb04g034950.1 (SB04G034950.1), Sb04g034980.1 (SB04G034980.1)
   enzyme: peroxidase E5, putative, encoded by Sb03g011950.1 (SB03G011950.1), Sb09g002820.1 (SB09G002820.1)
   enzyme: response to oxidative stress, encoded by Sb03g011960.1 (SB03G011960.1), Sb02g001130.1 (SB02G001130.1), Sb02g001135.1 (SB02G001135.1), Sb02g032262.1 (SB02G032262.1), Sb02g040690.1 (SB02G040690.1), Sb02g040710.1 (SB02G040710.1), Sb02g040720.1 (SB02G040720.1), Sb02g040760.1 (SB02G040760.1), Sb02g042855.1 (SB02G042855.1), Sb01g004160.1 (SB01G004160.1), Sb01g016620.1 (SB01G016620.1), Sb0011s011700.1 (SB0011S011700.1), Sb10g000415.1 (SB10G000415.1), Sb10g012361.1 (SB10G012361.1), Sb01g028620.1 (SB01G028620.1), Sb08g019046.1 (SB08G019046.1), Sb07g005518.1 (SB07G005518.1), Sb06g001300.1 (SB06G001300.1), Sb06g032770.1 (SB06G032770.1), Sb06g033846.1 (SB06G033846.1), Sb06g033860.1 (SB06G033860.1), Sb05g006426.1 (SB05G006426.1), Sb05g008340.1 (SB05G008340.1), Sb04g004390.1 (SB04G004390.1), Sb04g008640.1 (SB04G008640.1)
   enzyme: MYB305, putative, encoded by Sb03g012310.1 (SB03G012310.1), Sb03g041360.1 (SB03G041360.1), Sb02g024250.1 (SB02G024250.1), Sb02g024260.1 (SB02G024260.1), Sb02g024640.1 (SB02G024640.1), Sb02g030900.1 (SB02G030900.1), Sb02g031190.1 (SB02G031190.1), Sb02g040160.1 (SB02G040160.1), Sb01g047450.1 (SB01G047450.1), Sb10g009330.1 (SB10G009330.1), Sb09g002675.1 (SB09G002675.1), Sb09g002680.1 (SB09G002680.1), Sb08g004720.1 (SB08G004720.1), Sb08g018370.1 (SB08G018370.1), Sb08g018580.1 (SB08G018580.1), Sb08g018580.2 (SB08G018580.2), Sb08g018580.3 (SB08G018580.3), Sb08g018580.4 (SB08G018580.4), Sb07g021210.1 (SB07G021210.1), Sb07g021420.1 (SB07G021420.1), Sb07g021430.1 (SB07G021430.1), Sb07g024890.1 (SB07G024890.1), Sb07g024970.1 (SB07G024970.1), Sb07g028990.1 (SB07G028990.1), Sb06g019020.1 (SB06G019020.1), Sb06g023620.1 (SB06G023620.1), Sb05g001215.1 (SB05G001215.1), Sb05g026820.1 (SB05G026820.1), Sb05g027360.1 (SB05G027360.1), Sb05g027370.1 (SB05G027370.1), Sb04g024000.1 (SB04G024000.1), Sb04g026210.1 (SB04G026210.1), Sb04g027540.1 (SB04G027540.1), Sb04g028850.1 (SB04G028850.1), Sb04g033670.1 (SB04G033670.1), Sb04g035300.1 (SB04G035300.1)
   enzyme: HAT dimerisation protein, putative, encoded by Sb03g012485.1 (SB03G012485.1)
   enzyme: peroxidase 2 precursor, putative, expressed, encoded by Sb03g013190.1 (SB03G013190.1), Sb03g013200.1 (SB03G013200.1), Sb03g013210.1 (SB03G013210.1), Sb03g046760.1 (SB03G046760.1), Sb03g046810.1 (SB03G046810.1), Sb06g033840.1 (SB06G033840.1), Sb06g033850.1 (SB06G033850.1), Sb06g033870.1 (SB06G033870.1), Sb04g020720.1 (SB04G020720.1)
   enzyme: peroxidase 1 precursor, putative, expressed, encoded by Sb03g013220.1 (SB03G013220.1), Sb02g000500.1 (SB02G000500.1), Sb02g000510.1 (SB02G000510.1), Sb09g002810.1 (SB09G002810.1), Sb09g002830.1 (SB09G002830.1), Sb09g004650.1 (SB09G004650.1), Sb09g004660.1 (SB09G004660.1), Sb09g024590.1 (SB09G024590.1), Sb05g004180.1 (SB05G004180.1), Sb04g031120.1 (SB04G031120.1)
   enzyme: peroxidase 47 precursor, putative, encoded by Sb03g016510.1 (SB03G016510.1), Sb02g040660.1 (SB02G040660.1), Sb02g040670.1 (SB02G040670.1), Sb02g040680.1 (SB02G040680.1), Sb02g040740.1 (SB02G040740.1), Sb02g040750.1 (SB02G040750.1), Sb02g040770.1 (SB02G040770.1), Sb01g034420.1 (SB01G034420.1), Sb01g034430.1 (SB01G034430.1), Sb01g034430.2 (SB01G034430.2)
   enzyme: peroxidase, encoded by Sb03g030630.1 (SB03G030630.1), Sb01g016600.1 (SB01G016600.1), Sb08g016840.1 (SB08G016840.1), Sb07g010450.1 (SB07G010450.1)
   enzyme: ATPase, coupled to transmembrane movement of substances, putative, expressed, encoded by Sb03g033890.1 (SB03G033890.1)
   enzyme: cytokinin dehydrogenase 5 precursor, putative, encoded by Sb03g036160.1 (SB03G036160.1), Sb03g045410.1 (SB03G045410.1), Sb01g019000.1 (SB01G019000.1), Sb10g022590.1 (SB10G022590.1), Sb09g018640.1 (SB09G018640.1), Sb07g022530.1 (SB07G022530.1), Sb06g022930.1 (SB06G022930.1), Sb04g007730.1 (SB04G007730.1), Sb04g007740.1 (SB04G007740.1), Sb03g002810.1 (SB03G002810.1), Sb03g003280.1 (SB03G003280.1)
   enzyme: peroxidase N precursor, putative, expressed, encoded by Sb01g041760.1 (SB01G041760.1), Sb01g020830.1 (SB01G020830.1)
   enzyme: peroxidase 56 precursor, putative, expressed, encoded by Sb03g036760.1 (SB03G036760.1), Sb10g016100.1 (SB10G016100.1)
   enzyme: peroxidase 53 precursor, putative, expressed, encoded by Sb01g041770.1 (SB01G041770.1), Sb01g041790.1 (SB01G041790.1), Sb09g020960.1 (SB09G020960.1), Sb09g020970.1 (SB09G020970.1), Sb09g020980.1 (SB09G020980.1), Sb09g021000.1 (SB09G021000.1), Sb09g021030.1 (SB09G021030.1), Sb09g021040.1 (SB09G021040.1), Sb09g021050.1 (SB09G021050.1)
   enzyme: glycerol-3-phosphate dehydrogenase, putative, expressed, encoded by Sb03g037280.1 (SB03G037280.1), Sb03g045390.1 (SB03G045390.1), Sb09g024310.1 (SB09G024310.1)
   enzyme: G-box-binding factor 4, putative, expressed, encoded by Sb03g040970.1 (SB03G040970.1)
   enzyme: copine-1, putative, expressed, encoded by Sb03g043290.1 (SB03G043290.1), Sb03g046580.1 (SB03G046580.1), Sb03g046580.2 (SB03G046580.2), Sb02g011340.1 (SB02G011340.1), Sb0011s003320.1 (SB0011S003320.1), Sb10g023860.1 (SB10G023860.1), Sb10g023860.2 (SB10G023860.2), Sb10g023860.3 (SB10G023860.3), Sb07g002700.1 (SB07G002700.1), Sb07g028640.1 (SB07G028640.1)
   enzyme: inducer of CBF expression 2, putative, expressed, encoded by Sb03g044660.1 (SB03G044660.1), Sb06g032280.1 (SB06G032280.1), Sb05g019530.1 (SB05G019530.1)
   enzyme: peroxidase 39 precursor, putative, expressed, encoded by Sb02g000470.1 (SB02G000470.1), Sb02g000490.1 (SB02G000490.1), Sb2674s002010.1 (SB2674S002010.1), Sb10g011290.1 (SB10G011290.1), Sb10g011510.1 (SB10G011510.1), Sb10g011530.1 (SB10G011530.1), Sb10g027490.1 (SB10G027490.1), Sb09g024580.1 (SB09G024580.1), Sb06g029370.1 (SB06G029370.1), Sb04g004250.1 (SB04G004250.1)
   enzyme: peroxidase 1 precursor, putative, encoded by Sb02g000520.1 (SB02G000520.1)
   enzyme: peroxidase 35 precursor, putative, expressed, encoded by Sb02g001140.1 (SB02G001140.1), Sb02g029340.1 (SB02G029340.1), Sb01g007230.1 (SB01G007230.1), Sb01g007240.1 (SB01G007240.1), Sb10g028500.1 (SB10G028500.1), Sb07g026130.1 (SB07G026130.1), Sb06g031300.1 (SB06G031300.1)
   enzyme: cytochrome P450 76C1, putative, encoded by Sb02g003460.1 (SB02G003460.1), Sb02g003470.1 (SB02G003470.1), Sb02g003780.1 (SB02G003780.1), Sb02g007420.1 (SB02G007420.1), Sb02g009220.1 (SB02G009220.1), Sb02g009230.1 (SB02G009230.1), Sb02g025820.1 (SB02G025820.1), Sb02g025830.1 (SB02G025830.1), Sb02g025840.1 (SB02G025840.1), Sb02g025850.1 (SB02G025850.1), Sb02g026160.1 (SB02G026160.1), Sb01g004060.1 (SB01G004060.1), Sb01g016900.1 (SB01G016900.1), Sb01g016910.1 (SB01G016910.1), Sb09g022480.1 (SB09G022480.1), Sb08g018780.1 (SB08G018780.1), Sb08g020350.1 (SB08G020350.1), Sb07g003720.1 (SB07G003720.1), Sb07g022300.1 (SB07G022300.1), Sb07g022320.1 (SB07G022320.1), Sb07g022640.1 (SB07G022640.1), Sb07g022650.1 (SB07G022650.1), Sb07g022660.1 (SB07G022660.1), Sb01g034460.1 (SB01G034460.1), Sb01g034470.1 (SB01G034470.1), Sb01g034710.1 (SB01G034710.1), Sb01g034730.1 (SB01G034730.1), Sb01g034740.1 (SB01G034740.1), Sb05g021400.1 (SB05G021400.1), Sb01g035150.1 (SB01G035150.1), Sb05g026610.1 (SB05G026610.1), Sb04g024710.1 (SB04G024710.1), Sb04g024730.1 (SB04G024730.1), Sb04g024750.1 (SB04G024750.1)
   enzyme: peroxidase 17 precursor, putative, expressed, encoded by Sb02g027330.1 (SB02G027330.1)
   enzyme: peroxidase 7 precursor, putative, expressed, encoded by Sb02g033790.1 (SB02G033790.1)
   enzyme: cationic peroxidase 1 precursor, putative, expressed, encoded by Sb02g037840.1 (SB02G037840.1), Sb02g042840.1 (SB02G042840.1), Sb02g042850.1 (SB02G042850.1), Sb02g042860.1 (SB02G042860.1), Sb02g042870.1 (SB02G042870.1), Sb02g042880.1 (SB02G042880.1), Sb0246s002010.1 (SB0246S002010.1), Sb10g021610.1 (SB10G021610.1), Sb10g021620.1 (SB10G021620.1), Sb10g021630.1 (SB10G021630.1), Sb10g021640.1 (SB10G021640.1), Sb10g021650.1 (SB10G021650.1), Sb08g000980.1 (SB08G000980.1), Sb08g000990.1 (SB08G000990.1), Sb01g031740.1 (SB01G031740.1), Sb06g030940.1 (SB06G030940.1), Sb05g001000.1 (SB05G001000.1), Sb05g001010.1 (SB05G001010.1), Sb05g001030.1 (SB05G001030.1), Sb01g035990.1 (SB01G035990.1), Sb01g036000.1 (SB01G036000.1), Sb04g008590.1 (SB04G008590.1), Sb04g008600.1 (SB04G008600.1), Sb04g008620.1 (SB04G008620.1), Sb04g008630.1 (SB04G008630.1), Sb04g008650.1 (SB04G008650.1), Sb03g002370.1 (SB03G002370.1)
   enzyme: structural constituent of cell wall, encoded by Sb02g040730.1 (SB02G040730.1)
   enzyme: F-box protein interaction domain containing protein, expressed, encoded by Sb02g042250.1 (SB02G042250.1), Sb06g020373.1 (SB06G020373.1), Sb05g002673.1 (SB05G002673.1), Sb05g002680.1 (SB05G002680.1), Sb04g007355.1 (SB04G007355.1)
   enzyme: peroxidase 28 precursor, putative, expressed, encoded by Sb01g046800.1 (SB01G046800.1)
   enzyme: ethylene-insensitive protein 2, putative, expressed, encoded by Sb01g011025.1 (SB01G011025.1), Sb03g001440.1 (SB03G001440.1)
   enzyme: peroxidase family protein, expressed, encoded by Sb10g008560.1 (SB10G008560.1)
   enzyme: peroxidase 11 precursor, putative, expressed, encoded by Sb10g010040.1 (SB10G010040.1)
   enzyme: lignin forming anionic peroxidase precursor, putative, encoded by Sb10g020100.1 (SB10G020100.1)
   enzyme: peroxidase 16 precursor, putative, expressed, encoded by Sb10g028460.1 (SB10G028460.1), Sb10g028470.1 (SB10G028470.1), Sb10g028480.1 (SB10G028480.1)
   enzyme: peroxidase 12 precursor, putative, expressed, encoded by Sb09g002750.1 (SB09G002750.1), Sb09g002760.1 (SB09G002760.1), Sb09g002770.1 (SB09G002770.1)
   enzyme: peroxidase 54 precursor, putative, expressed, encoded by Sb01g027330.1 (SB01G027330.1)
   enzyme: peroxidase 29 precursor, putative, expressed, encoded by Sb09g007950.1 (SB09G007950.1)
   enzyme: peroxidase 21 precursor, putative, expressed, encoded by Sb09g018150.1 (SB09G018150.1)
   enzyme: peroxidase 57 precursor, putative, encoded by Sb01g028610.1 (SB01G028610.1), Sb01g028640.1 (SB01G028640.1)
   enzyme: protein kinase domain containing protein, expressed, encoded by Sb09g029440.1 (SB09G029440.1)
   enzyme: peroxidase 43 precursor, putative, expressed, encoded by Sb08g005520.1 (SB08G005520.1), Sb05g009400.1 (SB05G009400.1)
   enzyme: acetyl-coenzyme A carboxylase, putative, expressed, encoded by Sb08g016820.1 (SB08G016820.1), Sb06g003090.1 (SB06G003090.1)
   enzyme: cationic peroxidase 2 precursor, putative, expressed, encoded by Sb01g030530.1 (SB01G030530.1), Sb01g049140.1 (SB01G049140.1)
   enzyme: peroxidase 2 precursor, putative, encoded by Sb01g030540.1 (SB01G030540.1)
   enzyme: peroxidase 47 precursor, putative, expressed, encoded by Sb07g001280.1 (SB07G001280.1)
   enzyme: L-ascorbate peroxidase 4, putative, expressed, encoded by Sb07g027300.1 (SB07G027300.1)
   enzyme: peroxidase 53 precursor, putative, encoded by Sb06g000490.1 (SB06G000490.1)
   enzyme: peroxidase 65 precursor, putative, expressed, encoded by Sb06g019280.1 (SB06G019280.1), Sb06g019280.2 (SB06G019280.2), Sb04g028340.1 (SB04G028340.1)
   enzyme: peroxidase 18 precursor, putative, expressed, encoded by Sb06g021550.1 (SB06G021550.1)
   enzyme: L-ascorbate peroxidase, chloroplast precursor, putative, expressed, encoded by Sb06g027520.1 (SB06G027520.1), Sb06g027520.2 (SB06G027520.2)
   enzyme: protein kinase APK1B, chloroplast precursor, putative, expressed, encoded by Sb06g033470.1 (SB06G033470.1)
   enzyme: transcription-repair coupling factor, putative, expressed, encoded by Sb05g020300.1 (SB05G020300.1)
   enzyme: auxin response factor 3, putative, expressed, encoded by Sb04g003240.1 (SB04G003240.1)
   enzyme: peroxidase family protein, encoded by Sb04g019270.1 (SB04G019270.1)
   enzyme: ATP-dependent DNA helicase recG, putative, expressed, encoded by Sb04g030170.1 (SB04G030170.1)
   enzyme: peroxidase 64 precursor, putative, expressed, encoded by Sb04g038610.1 (SB04G038610.1)
   enzyme: peroxidase 25 precursor, putative, encoded by Sb03g004380.1 (SB03G004380.1)

Genes (498): Sb03g007030.1, Sb03g007080.1, Sb03g007080.2, Sb03g007080.3, Sb03g007080.4, Sb03g007120.1, Sb03g009310.1, Sb03g009340.1, Sb03g010230.1, Sb03g010240.1, Sb03g010250.1, Sb03g010740.1, Sb03g010800.1, Sb03g011010.1, Sb03g011300.1, Sb03g011950.1, Sb03g011960.1, Sb03g011980.1, Sb03g011990.1, Sb03g012310.1, Sb03g012485.1, Sb03g013190.1, Sb03g013200.1, Sb03g013210.1, Sb03g013220.1, Sb03g016083.1, Sb03g016510.1, Sb03g024460.1, Sb03g025600.1, Sb03g027230.1, Sb03g027400.1, Sb03g030010.1, Sb03g030010.2, Sb03g030020.1, Sb03g030300.1, Sb03g030630.1, Sb03g030840.1, Sb03g030990.1, Sb03g032240.1, Sb03g032680.1, Sb01g041350.1, Sb03g033440.1, Sb03g033620.1, Sb03g033890.1, Sb03g036160.1, Sb01g041760.1, Sb03g036760.1, Sb01g041770.1, Sb03g037010.1, Sb03g037280.1, Sb01g041790.1, Sb03g038110.1, Sb03g038120.1, Sb03g039320.1, Sb03g040970.1, Sb03g041360.1, Sb03g043290.1, Sb01g042480.1, Sb03g044480.1, Sb03g044660.1, Sb03g045390.1, Sb03g045410.1, Sb03g046580.1, Sb03g046580.2, Sb03g046760.1, Sb03g046810.1, Sb02g000470.1, Sb02g000490.1, Sb02g000500.1, Sb01g042690.1, Sb02g000510.1, Sb02g000520.1, Sb02g000650.1, Sb02g001130.1, Sb02g001135.1, Sb02g001140.1, Sb02g003050.1, Sb02g003460.1, Sb02g003470.1, Sb02g003780.1, Sb02g003870.1, Sb02g005460.1, Sb02g005470.1, Sb02g005530.1, Sb02g006150.1, Sb02g007420.1, Sb02g009220.1, Sb02g009230.1, Sb02g009280.1, Sb02g009600.1, Sb02g010540.1, Sb02g011340.1, Sb02g011470.1, Sb01g044000.1, Sb01g044000.2, Sb02g019480.1, Sb02g020470.1, Sb01g044010.1, Sb02g021080.1, Sb02g021080.2, Sb02g022640.1, Sb02g023586.1, Sb02g024060.1, Sb02g024230.1, Sb02g024250.1, Sb02g024260.1, Sb02g024640.1, Sb02g024690.1, Sb02g025243.1, Sb02g025810.1, Sb02g025820.1, Sb02g025830.1, Sb02g025840.1, Sb02g025850.1, Sb02g026160.1, Sb02g026876.1, Sb02g027330.1, Sb02g027800.1, Sb02g027810.1, Sb02g029340.1, Sb02g030760.1, Sb02g030900.1, Sb02g031190.1, Sb02g032262.1, Sb02g033790.1, Sb02g036310.1, Sb02g037390.1, Sb02g037400.1, Sb02g037440.1, Sb02g037570.1, Sb02g037580.1, Sb02g037590.1, Sb02g037840.1, Sb02g040160.1, Sb02g040660.1, Sb02g040670.1, Sb02g040680.1, Sb02g040690.1, Sb02g040710.1, Sb02g040720.1, Sb02g040730.1, Sb02g040740.1, Sb02g040750.1, Sb02g040760.1, Sb02g040770.1, Sb02g042250.1, Sb02g042840.1, Sb02g042850.1, Sb02g042855.1, Sb02g042860.1, Sb02g042870.1, Sb02g042880.1, Sb02g043090.1, Sb02g044020.1, Sb02g044060.1, Sb01g000350.1, Sb01g046800.1, Sb01g004060.1, Sb01g004160.1, Sb01g005570.1, Sb01g005570.2, Sb01g007230.1, Sb01g007240.1, Sb01g007310.1, Sb01g010290.1, Sb01g047390.1, Sb01g011025.1, Sb01g047450.1, Sb01g012345.1, Sb01g013970.1, Sb01g014930.1, Sb01g016600.1, Sb01g016620.1, Sb01g016730.1, Sb01g016900.1, Sb01g016910.1, Sb01g019000.1, Sb01g020830.1, Sb01g021213.1, Sb0391s002020.1, Sb2674s002010.1, Sb0246s002010.1, Sb01g022175.1, Sb0011s003320.1, Sb0011s011700, Sb10g000415.1, Sb10g002770.1, Sb01g023190.1, Sb10g006220.1, Sb10g008560.1, Sb10g009330.1, Sb10g010040.1, Sb10g011290.1, Sb10g011510.1, Sb10g011530.1, Sb10g012361.1, Sb10g016100.1, Sb10g020030.1, Sb10g020100.1, Sb10g021610.1, Sb10g021620.1, Sb10g021630.1, Sb10g021640.1, Sb10g021650.1, Sb10g022590.1, Sb10g023860.1, Sb10g023860.2, Sb10g023860.3, Sb10g023870.1, Sb10g024550.1, Sb10g027490.1, Sb10g028460.1, Sb10g028470.1, Sb10g028480.1, Sb10g028500.1, Sb10g029700.1, Sb01g026900.1, Sb09g002200.1, Sb09g002675.1, Sb09g002680.1, Sb09g002740.1, Sb09g002750.1, Sb09g002760.1, Sb09g002770.1, Sb09g002810.1, Sb09g002820.1, Sb09g002830.1, Sb01g027330.1, Sb09g004650.1, Sb09g004660.1, Sb09g007410.1, Sb09g007450.1, Sb09g007950.1, Sb09g008035.1, Sb09g016155.1, Sb09g018150.1, Sb09g018380.1, Sb09g018640.1, Sb09g020960.1, Sb09g020970.1, Sb09g020980.1, Sb09g021000.1, Sb09g021030.1, Sb09g021040.1, Sb09g021050.1, Sb09g021490.1, Sb09g021630.1, Sb09g021645.1, Sb09g022100.1, Sb09g022480.1, Sb09g022600.1, Sb09g022600.2, Sb09g023560.1, Sb09g023570.1, Sb09g024310.1, Sb09g024580.1, Sb09g024590.1, Sb01g028610.1, Sb01g028620.1, Sb01g028640.1, Sb01g028683.1, Sb01g028690.1, Sb09g027090.1, Sb09g028220.1, Sb09g028810.1, Sb09g028820.1, Sb09g028840.1, Sb09g028890.1, Sb01g029030.1, Sb09g029440.1, Sb09g029520.1, Sb09g030250.1, Sb08g000980.1, Sb08g000990.1, Sb08g002720.1, Sb08g004720.1, Sb08g004880.1, Sb08g005520.1, Sb08g010852.1, Sb08g016520.1, Sb08g016530.1, Sb08g016820.1, Sb08g016840.1, Sb08g017330.1, Sb08g017490.1, Sb08g018370.1, Sb08g018580.1, Sb08g018580.2, Sb08g018580.3, Sb08g018580.4, Sb08g018780.1, Sb08g019046.1, Sb08g020350.1, Sb01g030530.1, Sb01g030540.1, Sb01g030580.1, Sb08g022550.1, Sb07g001280.1, Sb07g001580.1, Sb07g001583.1, Sb07g002270.1, Sb07g002700.1, Sb07g003720.1, Sb07g004950.1, Sb07g005518.1, Sb01g048520.1, Sb01g031090.1, Sb07g009455.1, Sb07g010450.1, Sb07g017185.1, Sb01g031145.1, Sb07g020556.1, Sb07g020850.1, Sb07g021210.1, Sb07g021420.1, Sb07g021430.1, Sb07g022170.1, Sb07g022300.1, Sb07g022320.1, Sb07g022530.1, Sb07g022640.1, Sb07g022650.1, Sb07g022660.1, Sb01g031360.1, Sb07g024880.1, Sb07g024890.1, Sb07g024970.1, Sb07g025410.1, Sb07g026130.1, Sb01g050580.1, Sb07g027300.1, Sb07g028640.1, Sb07g028990.1, Sb01g031740.1, Sb06g000430.1, Sb06g000490.1, Sb06g000520.1, Sb06g001140.1, Sb06g001300.1, Sb06g001970.1, Sb06g002950.1, Sb06g003090.1, Sb06g015205.1, Sb06g015310.1, Sb06g016610.1, Sb06g016860.1, Sb06g017080.1, Sb06g018540.1, Sb06g018590.1, Sb06g018600.1, Sb06g018610.1, Sb06g018630.1, Sb06g019020.1, Sb06g019120.1, Sb06g019280.1, Sb06g019280.2, Sb06g020373.1, Sb06g021070.1, Sb06g021550.1, Sb06g022300.1, Sb06g022930.1, Sb06g023360.1, Sb06g023620.1, Sb06g025100.1, Sb06g025110.1, Sb06g025980.1, Sb06g026250.1, Sb06g026270.1, Sb06g026280.1, Sb06g027520.1, Sb06g027520.2, Sb01g033215.1, Sb06g029370.1, Sb06g030940.1, Sb06g031300.1, Sb06g032120.1, Sb06g032280.1, Sb06g032770.1, Sb06g033050.1, Sb06g033060.1, Sb06g033470.1, Sb06g033840.1, Sb06g033846.1, Sb06g033850.1, Sb06g033860.1, Sb06g033870.1, Sb06g034250.1, Sb06g034250.2, Sb05g001000.1, Sb05g001010.1, Sb05g001030.1, Sb05g001215.1, Sb05g002673.1, Sb05g002680.1, Sb05g002910.1, Sb05g003610.1, Sb05g004180.1, Sb01g034420.1, Sb01g034430.1, Sb01g034430.2, Sb05g005160.1, Sb01g034460.1, Sb01g034470.1, Sb05g006426.1, Sb01g034610.1, Sb05g008340.1, Sb05g009400.1, Sb01g034710.1, Sb01g034730.1, Sb01g034740.1, Sb05g019530.1, Sb05g020300.1, Sb05g021400.1, Sb05g022580.1, Sb05g022600.1, Sb01g049010.1, Sb05g022620.1, Sb05g023140.1, Sb01g035150.1, Sb05g025270.1, Sb05g025280.1, Sb05g025290.1, Sb05g025300.1, Sb05g025340.1, Sb05g025370.1, Sb05g026610.1, Sb05g026820.1, Sb05g027360.1, Sb05g027370.1, Sb04g001680.1, Sb04g001680.2, Sb01g035990.1, Sb04g003240.1, Sb01g036000.1, Sb04g004210.1, Sb04g004250.1, Sb04g004390.1, Sb01g036290.1, Sb01g036290.2, Sb04g006740.1, Sb04g006750.1, Sb01g049140.1, Sb04g007355.1, Sb04g007730.1, Sb04g007740.1, Sb04g008590.1, Sb04g008600.1, Sb04g008620.1, Sb04g008630.1, Sb04g008640.1, Sb04g008650.1, Sb04g010340.1, Sb04g010400.1, Sb04g017693.1, Sb04g018050.1, Sb04g018060.1, Sb04g018070.1, Sb04g019270.1, Sb04g020200.1, Sb01g049280.1, Sb04g020720.1, Sb01g037300.1, Sb04g022325.1, Sb04g022560.1, Sb04g023710.1, Sb04g024000.1, Sb04g024710.1, Sb04g024730.1, Sb04g024750.1, Sb04g025160.1, Sb04g026210.1, Sb04g026910.1, Sb04g026910.2, Sb04g027540.1, Sb04g028340.1, Sb04g028850.1, Sb04g030170.1, Sb04g031120.1, Sb01g050580.2, Sb04g032460.1, Sb04g033670.1, Sb04g034940.1, Sb04g034950.1, Sb04g034980.1, Sb04g035300.1, Sb01g038640.1, Sb04g036140.1, Sb01g038740.1, Sb01g038760.1, Sb04g038610.1, Sb03g001310.1, Sb03g001440.1, Sb03g002370.1, Sb03g002795.1, Sb03g002810.1, Sb03g003280.1, Sb03g003510.1, Sb03g004380.1

Identifier: PWY-5461
Pathway class: Alkaloids
Expected taxonomic range: Caryophyllales
Evidence: computational
